Secondary metabolism > terpenoids > carotenoid biosynthesis > xanthophylls > neoxanthin biosynthesis cofactor (NXD1)
Allium sativum, MapMan bin assignment (PLAZA 5.0)

Identifier: 9.1.6.2.5
Parent bin: Secondary metabolism > terpenoids > carotenoid biosynthesis > xanthophylls

Genes assigned to this bin (2):
- Asa0G01901
- Asa4G00222
